Organism: Marchantia polymorpha
Source: MapMan bin assignment (MapMan store resource 538)

Genes assigned to this bin (2):
- mapoly0038s0107
- mapoly0007s0255

MapMan bin: Carbohydrate metabolism > starch metabolism > degradation > maltose metabolism > cytosolic alpha-glucan phosphorylase
Identifier: 3.2.3.5.2
Parent bin: Carbohydrate metabolism > starch metabolism > degradation > maltose metabolism
